Organism: Dianthus caryophyllus
Source: PlantRegMap
Method: promoter scan with the factor's binding motif, no further support

Genes with the motif in their promoter (713):
Dca22062 Dca4071 Dca41801 Dca23239 Dca27190 Dca40729 Dca37257 Dca18940 Dca20448 Dca46525 Dca50548 Dca13800 Dca57750 Dca5452 Dca61062 Dca14494 Dca30440 Dca32780 Dca28308 Dca58404 Dca60407 Dca4771 Dca31628 Dca31900 Dca10285
Dca57114 Dca17810 Dca29060 Dca57073 Dca31008 Dca38549 Dca8794 Dca13884 Dca35386 Dca30640 Dca15130 Dca57023 Dca17980 Dca50188 Dca1766 Dca61154 Dca47807 Dca23462 Dca5430 Dca28504 Dca2115 Dca43144 Dca26845 Dca30380 Dca21440
Dca2287 Dca55292 Dca17811 Dca11260 Dca26128 Dca48770 Dca21245 Dca25697 Dca47743 Dca27099 Dca29303 Dca7627 Dca8884 Dca57828 Dca40535 Dca11933 Dca37528 Dca24139 Dca55120 Dca25572 Dca42738 Dca32098 Dca43770 Dca38804 Dca28642
Dca21405 Dca32342 Dca55111 Dca49017 Dca8704 Dca62071 Dca37207 Dca34160 Dca45689 Dca53479 Dca437 Dca27135 Dca61236 Dca35692 Dca12991 Dca48133 Dca54632 Dca12810 Dca49377 Dca31079 Dca32879 Dca7068 Dca52736 Dca7825 Dca44244
Dca55626 Dca44946 Dca18260 Dca37842 Dca8410 Dca46044 Dca47508 Dca37186 Dca34458 Dca19595 Dca28823 Dca31703 Dca21851 Dca14054 Dca61766 Dca14108 Dca33084 Dca46166 Dca29800 Dca58105 Dca58044 Dca29406 Dca54836 Dca5111 Dca21397
Dca15437 Dca34707 Dca41 Dca46227 Dca15379 Dca857 Dca19807 Dca15374 Dca57412 Dca1076 Dca1540 Dca1750 Dca21211 Dca8783 Dca41599 Dca39479 Dca55562 Dca10702 Dca24932 Dca49578 Dca2655 Dca13127 Dca20977 Dca28080 Dca51347
Dca1681 Dca1833 Dca15134 Dca38660 Dca25506 Dca21809 Dca53560 Dca47586 Dca21954 Dca386 Dca32814 Dca255 Dca19624 Dca26528 Dca16078 Dca21563 Dca2974 Dca30152 Dca60655 Dca28945 Dca55154 Dca46395 Dca9730 Dca55110 Dca61478
Dca39480 Dca10352 Dca24933 Dca49262 Dca11670 Dca44776 Dca56499 Dca41797 Dca52204 Dca39167 Dca51720 Dca7096 Dca53577 Dca1600 Dca10374 Dca55849 Dca42484 Dca48080 Dca18926 Dca38325 Dca2676 Dca51973 Dca9559 Dca55354 Dca26322
Dca1208 Dca43868 Dca36236 Dca51268 Dca29885 Dca31759 Dca8324 Dca46251 Dca25948 Dca47057 Dca16780 Dca48266 Dca32221 Dca4831 Dca38287 Dca8676 Dca55519 Dca8966 Dca59199 Dca56134 Dca15547 Dca23218 Dca32720 Dca55297 Dca9508
Dca10142 Dca40057 Dca15925 Dca40806 Dca56600 Dca33692 Dca27065 Dca47410 Dca57935 Dca33150 Dca61001 Dca7909 Dca33982 Dca36598 Dca48076 Dca54714 Dca47656 Dca12187 Dca48751 Dca39337 Dca58139 Dca39421 Dca45202 Dca9470 Dca33035
Dca29565 Dca31571 Dca9585 Dca18171 Dca25386 Dca35813 Dca12650 Dca45949 Dca40143 Dca55155 Dca61272 Dca51458 Dca45965 Dca50508 Dca21674 Dca30016 Dca57406 Dca32835 Dca61212 Dca25435 Dca25082 Dca46304 Dca33806 Dca3965 Dca424
Dca1344 Dca54441 Dca2718 Dca61509 Dca6319 Dca24057 Dca32217 Dca28727 Dca37406 Dca39428 Dca33773 Dca51432 Dca25573 Dca59897 Dca20023 Dca42263 Dca27262 Dca19730 Dca7322 Dca51840 Dca12162 Dca13291 Dca37983 Dca40314 Dca51641
Dca48913 Dca31421 Dca10914 Dca31479 Dca39223 Dca39892 Dca49315 Dca8048 Dca40251 Dca47883 Dca44857 Dca429 Dca22728 Dca25466 Dca17458 Dca27142 Dca206 Dca62154 Dca61065 Dca31743 Dca13550 Dca10649 Dca55847 Dca34842 Dca14224
Dca50958 Dca59926 Dca8547 Dca52605 Dca41482 Dca56353 Dca10567 Dca46334 Dca4542 Dca61174 Dca8383 Dca24625 Dca31124 Dca8284 Dca28606 Dca22954 Dca49410 Dca5387 Dca60198 Dca16993 Dca57928 Dca44644 Dca14959 Dca54160 Dca44863
Dca46508 Dca53956 Dca27640 Dca23167 Dca45706 Dca61921 Dca53411 Dca3881 Dca32007 Dca32117 Dca25931 Dca40464 Dca16267 Dca8075 Dca49670 Dca35182 Dca52720 Dca54668 Dca29114 Dca54415 Dca4985 Dca9148 Dca29684 Dca38490 Dca36784
Dca42741 Dca4480 Dca48152 Dca59497 Dca54899 Dca26873 Dca11447 Dca21195 Dca39328 Dca46014 Dca40938 Dca52451 Dca56198 Dca52388 Dca52889 Dca50676 Dca19944 Dca38777 Dca22263 Dca33916 Dca345 Dca56428 Dca24075 Dca26879 Dca18923
Dca432 Dca27607 Dca43359 Dca36742 Dca6807 Dca7833 Dca56426 Dca9578 Dca55360 Dca51664 Dca62217 Dca39080 Dca33709 Dca35176 Dca43872 Dca41116 Dca35570 Dca1838 Dca19552 Dca377 Dca36559 Dca6860 Dca50251 Dca39420 Dca15936
Dca41810 Dca11438 Dca13468 Dca26520 Dca60013 Dca41221 Dca124 Dca19909 Dca52129 Dca24765 Dca23191 Dca38408 Dca57407 Dca18820 Dca33207 Dca24337 Dca32392 Dca49294 Dca33213 Dca49753 Dca44099 Dca43720 Dca21327 Dca34082 Dca5825
Dca27632 Dca33421 Dca40455 Dca38257 Dca21400 Dca59001 Dca30361 Dca3239 Dca5423 Dca55983 Dca3648 Dca20366 Dca43786 Dca56618 Dca10701 Dca977 Dca31236 Dca13401 Dca60734 Dca43468 Dca51354 Dca44448 Dca40995 Dca46239 Dca3962
Dca49648 Dca51952 Dca46641 Dca24270 Dca31481 Dca16113 Dca5688 Dca25571 Dca14478 Dca3438 Dca21608 Dca42274 Dca39664 Dca1485 Dca54334 Dca36462 Dca22319 Dca37608 Dca38156 Dca28707 Dca21402 Dca36798 Dca49864 Dca45032 Dca5462
Dca41216 Dca32840 Dca27554 Dca54038 Dca36391 Dca27881 Dca34808 Dca14970 Dca47697 Dca9350 Dca14696 Dca47188 Dca60607 Dca29455 Dca46970 Dca40226 Dca1301 Dca27134 Dca36240 Dca45055 Dca26568 Dca49243 Dca62281 Dca50644 Dca39302
Dca29962 Dca16934 Dca16268 Dca10221 Dca39900 Dca3680 Dca25206 Dca39142 Dca18937 Dca37 Dca7186 Dca57017 Dca29856 Dca48507 Dca57052 Dca36532 Dca32762 Dca38230 Dca2476 Dca53112 Dca44562 Dca6716 Dca7786 Dca25149 Dca30474
Dca15465 Dca25221 Dca32674 Dca59445 Dca51945 Dca30916 Dca43751 Dca25574 Dca58215 Dca43380 Dca60259 Dca62373 Dca59374 Dca37819 Dca15876 Dca36926 Dca16224 Dca12188 Dca5755 Dca7824 Dca12113 Dca31407 Dca34709 Dca11624 Dca1061
Dca37313 Dca2912 Dca24969 Dca14657 Dca6500 Dca52273 Dca51426 Dca62153 Dca45358 Dca20205 Dca62362 Dca16860 Dca14945 Dca22491 Dca31896 Dca36551 Dca29004 Dca56144 Dca27993 Dca37191 Dca27143 Dca49073 Dca8398 Dca48598 Dca40033
Dca11435 Dca44954 Dca1703 Dca9506 Dca505 Dca54570 Dca24767 Dca8914 Dca39862 Dca59228 Dca32802 Dca30815 Dca44157 Dca27569 Dca14711 Dca3092 Dca30282 Dca31401 Dca46753 Dca11916 Dca11320 Dca25417 Dca54637 Dca32962 Dca56611
Dca6617 Dca54928 Dca14340 Dca53961 Dca42759 Dca37607 Dca14231 Dca23933 Dca46975 Dca26690 Dca37896 Dca40260 Dca30940 Dca51680 Dca52110 Dca29675 Dca59448 Dca24286 Dca7484 Dca38258 Dca21883 Dca20442 Dca7360 Dca56156 Dca9686
Dca50 Dca34936 Dca39842 Dca45924 Dca28325 Dca61144 Dca47891 Dca13634 Dca47871 Dca32801 Dca21672 Dca4844 Dca17981 Dca46672 Dca24873 Dca27944 Dca5472 Dca27606 Dca806 Dca7263 Dca39516 Dca33755 Dca11566 Dca58114 Dca25423
Dca62214 Dca61922 Dca43552 Dca37702 Dca21961 Dca56983 Dca54998 Dca46714 Dca52626 Dca57673 Dca7551 Dca9487 Dca25865 Dca55401 Dca42830 Dca35730 Dca26463 Dca49866 Dca7083 Dca51252 Dca62427 Dca7706 Dca34708 Dca42825 Dca38495
Dca54661 Dca2393 Dca44440 Dca13741 Dca47183 Dca8150 Dca31623 Dca4349 Dca48811 Dca48549 Dca17255 Dca45265 Dca47879

Regulon: Dca39946 targets
